Organism: Carpinus fangiana
Source: MapMan bin assignment (PLAZA 5.0)

Genes assigned to this bin (6):
Cfa004126, Cfa007513, Cfa009030, Cfa013514, Cfa013782, Cfa018989

MapMan bin: Solute transport > porins > voltage-gated anion channel (VDAC)
Identifier: 24.4.1
Parent bin: Solute transport > porins
